A KEGG organism pathway
Organism: Oleiharenicola sp. Vm1 (Prokaryotes > Bacteria > Verrucomicrobiota > Oleiharenicola)
Projected from a reference pathway through KEGG orthologs, so not all of it need apply to this organism.
Only part of this genome's gene assignments is listed here.

Genes:
rpoB (ACMYLB_07100): DNA-directed RNA polymerase subunit beta [K03043; EC 2.7.7.6]
rpoC (ACMYLB_07105): DNA-directed RNA polymerase subunit beta' [K03046; EC 2.7.7.6]

Name of this pathway: RNA polymerase - Oleiharenicola sp. Vm1
KEGG pathway olv03020
Class: Genetic Information Processing > Transcription
